A KEGG organism pathway
Organism: Rhizobium rosettiformans (Prokaryotes > Bacteria > Alphaproteobacteria > Rhizobium)
Derived from the reference map by orthology, which does not show that the pathway is active here.

Reaction sequence 1:
(1) L-Serine => O-Acetyl-L-serine. L-Serine + Acetyl-CoA <=> O-Acetyl-L-serine + CoA (R00586, EC 2.3.1.30). Catalysed by serine O-acetyltransferase: cysE (D4A92_16790).
(2) O-Acetyl-L-serine + Hydrogen sulfide => L-Cysteine. O-Acetyl-L-serine + Hydrogen sulfide <=> L-Cysteine + Acetate (R00897, EC 2.5.1.47). Catalysed by cysteine synthase: cysK (D4A92_08385), D4A92_16130.

Further reactions:
Sulfate <=> Adenylyl sulfate. ATP + Sulfate <=> Diphosphate + Adenylyl sulfate (R00529, EC 2.7.7.4). Catalysed by sulfate adenylyltransferase subunit 1: cysN (D4A92_12735); sulfate adenylyltransferase subunit 2: cysD (D4A92_12740).
3'-Phosphoadenylyl sulfate => Sulfite. Thioredoxin + 3'-Phosphoadenylyl sulfate <=> Thioredoxin disulfide + Sulfite + Adenosine 3',5'-bisphosphate (R02021, EC 1.8.4.8). Catalysed by phosphoadenosine phosphosulfate reductase: D4A92_12745.
Sulfite <=> Hydrogen sulfide. Hydrogen sulfide + 3 NADP+ + 3 H2O <=> Sulfite + 3 NADPH + 3 H+ (R00858, EC 1.8.1.2). Catalysed by sulfite reductase (NADPH) hemoprotein beta-component: D4A92_17290.
3-(Methylthio)propanoyl-CoA => 3-(Methylthio)acryloyl-CoA. 3-(Methylthio)propanoyl-CoA + Acceptor <=> 3-(Methylthio)acryloyl-CoA + Reduced acceptor (R11130, EC 1.3.99.41). Catalysed by 3-(methylsulfanyl)propanoyl-CoA dehydrogenase: D4A92_09175, D4A92_11985.
3'-Phosphoadenylyl sulfate => Adenylyl sulfate. 3'-Phosphoadenylyl sulfate + H2O <=> Adenylyl sulfate + Orthophosphate (R00508, EC 3.1.3.7). Catalysed by 3'(2'), 5'-bisphosphate nucleotidase: cysQ (D4A92_00040).
O-Succinyl-L-homoserine + Hydrogen sulfide => Succinate + L-Homocysteine. O-Succinyl-L-homoserine + Hydrogen sulfide <=> L-Homocysteine + Succinate (R01288, EC 2.5.1.-). Catalysed by O-succinylhomoserine sulfhydrylase: D4A92_09060.
Hydrogen sulfide => Polysulfide. n Hydrogen sulfide + n Quinone <=> Polysulfide + n Hydroquinone (R10152, EC 1.8.5.4). Catalysed by sulfide:quinone oxidoreductase: D4A92_12555.
Thiosulfate => Sulfite. Thiosulfate + Cyanide ion <=> Sulfite + Thiocyanate (R01931, EC 2.8.1.1). Catalysed by thiosulfate/3-mercaptopyruvate sulfurtransferase: D4A92_16120.
L-Homoserine => O-Succinyl-L-homoserine. Succinyl-CoA + L-Homoserine <=> CoA + O-Succinyl-L-homoserine (R01777, EC 2.3.1.46). Catalysed by homoserine O-succinyltransferase/O-acetyltransferase: D4A92_05540.

Other genes on the map:
D4A92_04275: sulfate/thiosulfate transport system substrate-binding protein [K02048]
cysT (D4A92_04280): sulfate ABC transporter permease subunit CysT [K02046]
cysW (D4A92_04285): sulfate ABC transporter permease subunit CysW [K02047]
cysA (D4A92_04290): sulfate ABC transporter ATP-binding protein [K02045; EC 7.3.2.3]
D4A92_12780: sulfate/thiosulfate transport system substrate-binding protein [K23163]

Compounds on the reference map, across all species:
Acetate; Succinate; 3'-Phosphoadenylyl sulfate; Adenosine 3',5'-bisphosphate; Sulfate; L-Serine; L-Methionine; Acetaldehyde; Sulfur; Sulfite; L-Cysteine; L-Homocysteine; Propanoate; Adenylyl sulfate; Taurine; L-Homoserine; Hydrogen sulfide; Thiosulfate; Methanethiol; Acrylic acid; Dimethyl sulfide; Propenoyl-CoA; O-Acetyl-L-serine; 3-Hydroxypropanoate; O-Succinyl-L-homoserine; 4-Methylthio-2-oxobutanoic acid; Trithionate; Tetrathionate; S-Methyl-L-methionine; 2-(Methylthio)ethanesulfonate; S,S-Dimethyl-beta-propiothetin; 3-(Methylthio)propanoate; Dimethyl sulfone; Dimethyl sulfoxide; Methanesulfonic acid; Alkanesulfonate; S-Sulfanylglutathione; Polysulfide; 3-(Methylthio)propanoyl-CoA; 3-(Methylthio)acryloyl-CoA; (2R)-2-Hydroxy-4-(methylsulfanyl)butanoate; (2R)-4-(Dimethylsulfaniumyl)-2-hydroxybutanoate; Protein-trisulfide; 3-Aminopropyl(dimethyl)sulfanium; 3-Dimethylsulfoniopropionaldehyde

Name of this pathway: Sulfur metabolism - Rhizobium rosettiformans
KEGG pathway rros00920
Class: Metabolism > Energy metabolism

Sulfur is an essential element for life and the metabolism of organic sulfur compounds plays an important role in the global sulfur cycle. Sulfur occurs in various oxidation states ranging from +6 in sulfate to -2 in sulfide (H2S). Sulfate reduction can occur in both an energy consuming assimilatory pathway and an energy producing dissimilatory pathway. The assimilatory pathway, which is found in a wide range of organisms, produces reduced sulfur compounds for the biosynthesis of S-containing amino acids and does not lead to direct excretion of sulfide. In the dissimilatory pathway, which is restricted to obligatory anaerobic bacterial and archaeal lineages, sulfate (or sulfur) is the terminal electron acceptor of the respiratory chain producing large quantities of inorganic sulfide. Both pathways start from the activation of sulfate by reaction with ATP to form adenylyl sulfate (APS). In the assimilatory pathway APS is converted to 3'-phosphoadenylyl sulfate (PAPS) and then reduced to sulfite, and sulfite is further reduced to sulfide by the assimilatory sulfite reductase. In the dissimilatory pathway APS is directly reduced to sulfite, and sulfite is further reduced to sulfide by the dissimilatory sulfite reductase. The capacity for oxidation of sulfur is quite widespread among bacteria and archaea, comprising phototrophs and chemolithoautotrophs. The SOX (sulfur-oxidation) system is a well-known sulfur oxidation pathway and is found in both photosynthetic and non-photosynthetic sulfur-oxidizing bacteria. Green sulfur bacteria and purple sulfur bacteria carry out anoxygenic photosynthesis with reduced sulfur compounds such as sulfide and elemental sulfur, as well as thiosulfate (in some species with the SOX system), as the electron donor for photoautotrophic growth. In some chemolithoautotrophic sulfur oxidizers (such as Thiobacillus denitrificans), it has been suggested that dissimilatory sulfur reduction enzymes operate in the reverse direction, forming a sulfur oxidation pathway from sulfite to APS and then to sulfate.

Modules complete in this genome:
Cysteine biosynthesis, serine => cysteine (M00021)

Related pathways:
Glycine, serine and threonine metabolism; Cysteine and methionine metabolism; Propanoate metabolism; Methane metabolism; Other carbon fixation pathways
